Nlrc4
Organism: Rattus norvegicus (translated from human by orthology)
Evidence: text mining, prediction, high-throughput screens or automatic expansion of pathway diagrams; not curated as such by hand
Identifier: F1M649
Protein name: NLR family CARD domain-containing protein 4

Text-mined or predicted regulation:
- A6KB40 acts on Nlrc4 [Sparser; PMID 31333677]
- Pak2 (Serine/threonine-protein kinase PAK 2) acts on Nlrc4 [Sparser; PMID 24516390]
- Spi1 acts on Nlrc4 [REACH; PMID 27139490]
- A6IUK8 induces transcription of Nlrc4 [ExTRI; PMID 17535448]
- Transcription factors without a cited paper, each regulates transcription of Nlrc4: Hnf4a [PAZAR, DoRothEA confidence D]
- Phosphorylation at Ser533 by Spi1 [REACH; PMID 27139490]; Nlrc4 [REACH; PMID 28821568]; Pak2 [Sparser; PMID 24516390]; A6KB40 [Sparser; PMID 31333677]